Metabolic network rhea_ARCFU of Archaeoglobus fulgidus (strain ATCC 49558 / DSM 4304 / JCM 9628 / NBRC 100126 / VC-16): one group of reactions.

- NAD(P)H dehydrogenase (quinone): NADH + a quinone <=> NAD(+) + a quinol [generic compartment 1]. Genes: wrbA
- NAD(P)H dehydrogenase (quinone): NADP(+) + a quinol <=> NADPH + a quinone [generic compartment 1]. Genes: wrbA

Group: Oxidoreductases: acting on NADH or NADPH (EC 1.6)
